3-deoxy-D-manno-octulosonate biosynthesis in Microvirga mediterraneensis

Class: Carbohydrate biosynthesis. Proteins placed by automatic annotation (unreviewed entries).

Sub-pathway: 3-deoxy-D-manno-octulosonate from D-ribulose 5-phosphate
Step 2 of 3: 3-deoxy-8-phosphooctulonate synthase (EC 2.5.1.55). Genes: kdsA (H0S73_14455, A0A838BQV1)
  D-arabinose 5-phosphate + phosphoenolpyruvate + H2O = 3-deoxy-alpha-D-manno-2-octulosonate-8-phosphate + phosphate [RHEA:14053]
